Lipid metabolism > fatty acid biosynthesis > acetyl-CoA generation > plastidial pyruvate dehydrogenase complex
Carica papaya, MapMan bin assignment (PLAZA 5.0)

Identifier: 5.1.2.2
Parent bin: Lipid metabolism > fatty acid biosynthesis > acetyl-CoA generation
Child terms with annotated genes: Lipid metabolism > fatty acid biosynthesis > acetyl-CoA generation > plastidial pyruvate dehydrogenase complex > E1 pyruvate dehydrogenase subcomplex (2); Lipid metabolism > fatty acid biosynthesis > acetyl-CoA generation > plastidial pyruvate dehydrogenase complex > dihydrolipoamide acetyltransferase component E2 (1); Lipid metabolism > fatty acid biosynthesis > acetyl-CoA generation > plastidial pyruvate dehydrogenase complex > dihydrolipoamide dehydrogenase component E3 (1)

Lipid metabolism > fatty acid biosynthesis > acetyl-CoA generation > plastidial pyruvate dehydrogenase complex > E1 pyruvate dehydrogenase subcomplex (2):
- Cpa.g.sc246.2
- Cpa.g.sc193.13

Lipid metabolism > fatty acid biosynthesis > acetyl-CoA generation > plastidial pyruvate dehydrogenase complex > dihydrolipoamide acetyltransferase component E2 (1):
Cpa.g.sc66.53

Lipid metabolism > fatty acid biosynthesis > acetyl-CoA generation > plastidial pyruvate dehydrogenase complex > dihydrolipoamide dehydrogenase component E3 (1):
- Cpa.g.sc929.4
